Carbon fixation in photosynthetic organisms - Ruegeria pomeroyi
KEGG pathway sil00710
Organism: Ruegeria pomeroyi (Prokaryotes > Bacteria > Alphaproteobacteria > Ruegeria)
Derived from the reference map by orthology, which does not show that the pathway is active here.
Class: Metabolism > Energy metabolism

## CAM (Crassulacean acid metabolism), dark (module M00168, complete in this genome)
1. Phosphoenolpyruvate + CO2 => Oxaloacetate. Orthophosphate + Oxaloacetate <=> H2O + Phosphoenolpyruvate + CO2 (R00345, EC 4.1.1.31). Catalysed by phosphoenolpyruvate carboxylase: ppc (SPO1571).
2. Oxaloacetate => (S)-Malate. (S)-Malate + NAD+ <=> Oxaloacetate + NADH + H+ (R00342, EC 1.1.1.37). Catalysed by malate dehydrogenase: mdh (SPO0349).

## CAM (Crassulacean acid metabolism), light (module M00169, complete in this genome)
1. (S)-Malate <=> Pyruvate + CO2. (S)-Malate + NADP+ <=> Pyruvate + CO2 + NADPH + H+ (R00216, EC 1.1.1.40). Catalysed by malate dehydrogenase (oxaloacetate-decarboxylating)(NADP+): maeB (SPO0012), SPO2932.
2. Pyruvate => Phosphoenolpyruvate. ATP + Pyruvate + Orthophosphate <=> AMP + Phosphoenolpyruvate + Diphosphate (R00206, EC 2.7.9.1). Catalysed by pyruvate, orthophosphate dikinase: ppdK (SPO1359).

## Reductive pentose phosphate cycle (Calvin cycle) (module M00165, partly present)
1. CO2 + D-Ribulose 1,5-bisphosphate => 3-Phospho-D-glycerate. Reaction R00024. No gene is listed for this step.
2. 3-Phospho-D-glycerate => 3-Phospho-D-glyceroyl phosphate. ATP + 3-Phospho-D-glycerate <=> ADP + 3-Phospho-D-glyceroyl phosphate (R01512, EC 2.7.2.3). Catalysed by phosphoglycerate kinase: pgk (SPO2235).
3. 3-Phospho-D-glyceroyl phosphate => D-Glyceraldehyde 3-phosphate. D-Glyceraldehyde 3-phosphate + Orthophosphate + NAD+ <=> 3-Phospho-D-glyceroyl phosphate + NADH + H+ (R01061, EC 1.2.1.12). Catalysed by glyceraldehyde 3-phosphate dehydrogenase (phosphorylating): gap-1 (SPO0701), gap-2 (SPO0875), gap-3 (SPO2198).
4. D-Glyceraldehyde 3-phosphate <=> Glycerone phosphate (R01015, EC 5.3.1.1). Catalysed by triosephosphate isomerase (TIM): tpiA (SPO2621).
5. D-Glyceraldehyde 3-phosphate + Glycerone phosphate => D-Fructose 1,6-bisphosphate. D-Fructose 1,6-bisphosphate <=> Glycerone phosphate + D-Glyceraldehyde 3-phosphate (R01068, EC 4.1.2.13). Catalysed by fructose-bisphosphate aldolase, class I: fda (SPO1899).
6. D-Fructose 1,6-bisphosphate => D-Fructose 6-phosphate. D-Fructose 1,6-bisphosphate + H2O <=> D-Fructose 6-phosphate + Orthophosphate (R00762, EC 3.1.3.11). Catalysed by fructose-1,6-bisphosphatase II / sedoheptulose-1,7-bisphosphatase: glpX (SPO1733).
7. D-Fructose 6-phosphate + D-Glyceraldehyde 3-phosphate <=> D-Erythrose 4-phosphate + D-Xylulose 5-phosphate (R01067, EC 2.2.1.1). Catalysed by transketolase: tkt (SPO1865).
8. D-Erythrose 4-phosphate + Glycerone phosphate => Sedoheptulose 1,7-bisphosphate. Sedoheptulose 1,7-bisphosphate <=> Glycerone phosphate + D-Erythrose 4-phosphate (R01829, EC 4.1.2.13). Catalysed by fructose-bisphosphate aldolase, class I: fda.
9. From the product of step 7: D-Erythrose 4-phosphate + D-Fructose 6-phosphate => Sedoheptulose 7-phosphate + D-Glyceraldehyde 3-phosphate. Sedoheptulose 7-phosphate + D-Glyceraldehyde 3-phosphate <=> D-Erythrose 4-phosphate + D-Fructose 6-phosphate (R08575, EC 2.2.1.2). Catalysed by transaldolase: fsaB (SPO3128).
10. From the product of step 8: Sedoheptulose 1,7-bisphosphate => Sedoheptulose 7-phosphate. Sedoheptulose 1,7-bisphosphate + H2O <=> Sedoheptulose 7-phosphate + Orthophosphate (R01845, EC 3.1.3.11, 3.1.3.37). Catalysed by fructose-1,6-bisphosphatase II / sedoheptulose-1,7-bisphosphatase: glpX.
11. Sedoheptulose 7-phosphate + D-Glyceraldehyde 3-phosphate <=> D-Ribose 5-phosphate + D-Xylulose 5-phosphate (R01641, EC 2.2.1.1). Catalysed by transketolase: tkt.
12. D-Ribose 5-phosphate <=> D-Ribulose 5-phosphate (R01056, EC 5.3.1.6). Catalysed by ribose 5-phosphate isomerase A: rpiA (SPO1327); ribose 5-phosphate isomerase B: rpiB (SPO3180).
13. From the product of step 11: D-Xylulose 5-phosphate => D-Ribulose 5-phosphate. D-Ribulose 5-phosphate <=> D-Xylulose 5-phosphate (R01529, EC 5.1.3.1). Catalysed by ribulose-phosphate 3-epimerase: rpe (SPO0779).
14. D-Ribulose 5-phosphate => D-Ribulose 1,5-bisphosphate. Reaction R01523. No gene is listed for this step.

## Further reactions
- Oxaloacetate => Phosphoenolpyruvate. ATP + Oxaloacetate <=> ADP + Phosphoenolpyruvate + CO2 (R00341, EC 4.1.1.49). Catalysed by phosphoenolpyruvate carboxykinase (ATP): pckA (SPO0709).

## Modules complete in this genome
- CAM (Crassulacean acid metabolism), dark (M00168)
- CAM (Crassulacean acid metabolism), light (M00169)
